Lipid A biosynthesis in Shigella flexneri 2a 301

Genome GCF_000006925.2 (Gammaproteobacteria); 9 of 9 orthologous groups present.

- LpxA, Acyl-[acyl carrier protein]--UDP-N-acetylglucosamine O-acyltransferase (COG1043; EC 2.3.1.129): SF0171 (NP_706126.1, 262 aa)
  a (3R)-hydroxyacyl-[ACP] + UDP-N-acetyl-alpha-D-glucosamine = a UDP-3-O-[(3R)-3-hydroxyacyl]-N-acetyl-alpha-D-glucosamine + holo-[ACP]
- LpxC, UDP-3-O-acyl-N-acetylglucosamine deacetylase (COG0774; EC 3.5.1.108): SF0093 (NP_706051.1, 305 aa)
  a UDP-3-O-[(3R)-3-hydroxyacyl]-N-acetyl-alpha-D-glucosamine + H2O = a UDP-3-O-[(3R)-3-hydroxyacyl]-alpha-D-glucosamine + acetate
- LpxD, UDP-3-O-[3-hydroxymyristoyl] glucosamine N-acyltransferase (COG1044; EC 2.3.1.191): SF0169 (NP_706124.1, 341 aa), SF1782 (NP_707644.1, 326 aa)
  a UDP-3-O-[(3R)-3-hydroxyacyl]-alpha-D-glucosamine + a (3R)-hydroxyacyl-[ACP] = a UDP-2-N,3-O-bis[(3R)-3-hydroxyacyl]-alpha-D-glucosamine + holo-[ACP] + H(+)
- LpxB, Lipid A disaccharide synthetase (COG0763; EC 2.4.1.182): SF0172 (NP_706127.2, 382 aa)
  a lipid X + a UDP-2-N,3-O-bis[(3R)-3-hydroxyacyl]-alpha-D-glucosamine = a lipid A disaccharide + UDP + H(+)
- LpxK, Tetraacyldisaccharide-1-P 4'-kinase (Lipid A 4'-kinase) (COG1663; EC 2.7.1.130): SF0911 (NP_706833.1, 328 aa)
  a lipid A disaccharide + ATP = a lipid IVA + ADP + H(+)
- KdsA, 3-deoxy-D-manno-octulosonic acid (KDO) 8-phosphate synthase (COG2877; EC 2.5.1.55): SF1218 (NP_707124.1, 284 aa)
  D-arabinose 5-phosphate + phosphoenolpyruvate + H2O = 3-deoxy-alpha-D-manno-2-octulosonate-8-phosphate + phosphate
- KdsB, CMP-2-keto-3-deoxyoctulosonic acid synthetase (COG1212; EC 2.7.7.38): SF0914 (NP_706836.1, 248 aa)
  3-deoxy-alpha-D-manno-oct-2-ulosonate + CTP = CMP-3-deoxy-beta-D-manno-octulosonate + diphosphate
- KdtA, 3-deoxy-D-manno-octulosonic-acid transferase (COG1519; EC 2.4.99.12;EC 2.4.99.13): SF3672 (NP_709412.1, 425 aa)
  a lipid IVA + CMP-3-deoxy-beta-D-manno-octulosonate = an alpha-Kdo-(2->6)-lipid IVA + CMP + H(+); an alpha-Kdo-(2->6)-lipid IVA + CMP-3-deoxy-beta-D-manno-octulosonate = an alpha-Kdo-(2->4)-alpha-Kdo-(2->6)-lipid IVA + CMP + H(+)
- LpxP, Palmitoleoyl-ACP: Kdo2-lipid-IV acyltransferase (COG1560; EC 2.3.1.242): CP0238 (NP_858371.1, 314 aa), SF1061 (NP_706976.2, 306 aa), SF1865 (NP_707715.1, 323 aa), SF2444 (NP_708248.3, 328 aa)
  (9Z)-hexadecenoyl-[ACP] + alpha-Kdo-(2->4)-alpha-Kdo-(2->6)-lipid IVA (E. coli) = (9Z)-hexadecenoyl-(Kdo)2-lipid IVA (E. coli) + holo-[ACP]
